Organism: Gymnopilus dilepis. Proteins placed by automatic annotation (unreviewed entries).

Sub-pathway: L-glutamate from L-proline
Step 2 of 2: L-glutamate gamma-semialdehyde dehydrogenase (EC 1.2.1.88). Genes: CVT26_010553 (A0A409VZA4)
  L-glutamate 5-semialdehyde + NAD(+) + H2O = L-glutamate + NADH + 2 H(+) [RHEA:30235]

Pathway: L-proline degradation into L-glutamate (amino-acid degradation) in Gymnopilus dilepis.
